MapMan bin: Cell cycle organisation > cell cycle control > regulation > regulatory factor (FBL17)
Species: Sequoiadendron giganteum
Database: MapMan bin assignment (PLAZA 5.0)
Identifier: 13.1.2.5
Parent bin: Cell cycle organisation > cell cycle control > regulation

Genes assigned to this bin (1):
- SEGI_41615
